Organism: Methylovulum psychrotolerans. Proteins placed by automatic annotation (unreviewed entries).

Sub-pathway: L-serine from 3-phospho-D-glycerate
Step 1 of 3: phosphoglycerate dehydrogenase (EC 1.1.1.95); 2-oxoglutarate reductase (EC 1.1.1.399). Genes: AADEFJLK_00232 (A0A2S5CQY7)
  (2R)-3-phosphoglycerate + NAD(+) = 3-phosphooxypyruvate + NADH + H(+) [RHEA:12641]
  (R)-2-hydroxyglutarate + NAD(+) = 2-oxoglutarate + NADH + H(+) [RHEA:49612]
Step 2 of 3: phosphoserine transaminase (EC 2.6.1.52). Genes: serC (AADEFJLK_03861, A0A2S5CHN4)
  O-phospho-L-serine + 2-oxoglutarate = 3-phosphooxypyruvate + L-glutamate [RHEA:14329]
  4-(phosphooxy)-L-threonine + 2-oxoglutarate = (R)-3-hydroxy-2-oxo-4-phosphooxybutanoate + L-glutamate [RHEA:16573]

Pathway: L-serine biosynthesis (amino-acid biosynthesis) in Methylovulum psychrotolerans.
